Multi-process regulation > G-protein-dependent signalling > heterotrimeric G-protein complex
Schrenkiella parvula, MapMan bin assignment (PLAZA 5.0)

Identifier: 27.9.2
Parent bin: Multi-process regulation > G-protein-dependent signalling
Child terms with annotated genes: Multi-process regulation > G-protein-dependent signalling > heterotrimeric G-protein complex > canonical component alpha (GPA) (1); Multi-process regulation > G-protein-dependent signalling > heterotrimeric G-protein complex > non-canonical component alpha (XLG) (3); Multi-process regulation > G-protein-dependent signalling > heterotrimeric G-protein complex > component beta (1); Multi-process regulation > G-protein-dependent signalling > heterotrimeric G-protein complex > component gamma (3)

Multi-process regulation > G-protein-dependent signalling > heterotrimeric G-protein complex > canonical component alpha (GPA) (1):
Sp4g06680

Multi-process regulation > G-protein-dependent signalling > heterotrimeric G-protein complex > non-canonical component alpha (XLG) (3):
- Sp1g27650
- Sp4g02460
- Sp7g32180

Multi-process regulation > G-protein-dependent signalling > heterotrimeric G-protein complex > component beta (1):
Sp7g32260

Multi-process regulation > G-protein-dependent signalling > heterotrimeric G-protein complex > component gamma (3):
Sp3g20630 Sp6g23850 Sp5g00130
